Na+-translocating Fd:NADH oxidoreductase in Xanthomonas campestris pv. campestris ATCC 33913

Genome GCF_000007145.1 (Gammaproteobacteria); 1 of 6 orthologous groups present.

- RnfB, Na+-translocating ferredoxin:NAD+ oxidoreductase RNF, RnfB subunit (COG2878; EC 7.2.1.2): XCC_RS06965 (WP_011036529.1, 139 aa)
  2 reduced [2Fe-2S]-[ferredoxin] + Na(+)(in) + NAD(+) + H(+) = 2 oxidized [2Fe-2S]-[ferredoxin] + Na(+)(out) + NADH
Not found in this genome: RnfA (COG4657), RnfC (COG4656), RnfD (COG4658), RnfE (COG4660), RnfG (COG4659)
